Pathway: Linoleic acid metabolism - Colobus angolensis palliatus (Angola colobus)
KEGG pathway cang00591
Organism: Colobus angolensis palliatus (Angola colobus) (Eukaryotes > Animals > Mammals > Primates)
Projected from a reference pathway through KEGG orthologs, so not all of it need apply to this organism.
Class: Metabolism > Lipid metabolism

Reactions:
- Phosphatidylcholine => Linoleate. Phosphatidylcholine + H2O <=> 1-Acyl-sn-glycero-3-phosphocholine + Linoleate (R07064, EC 3.1.1.4). Catalysed by secretory phospholipase A2: PLA2G12B (105501807), PLA2G2C (105506003), PLA2G2F (105506004), PLA2G2D (105506005), PLA2G5 (105506006), PLA2G2A (105506007), PLA2G2E (105506008), PLA2G3 (105509195), PLA2G12A (105514433), PLA2G1B (105516363); phospholipase B1, membrane-associated: PLB1 (105521932); cytosolic phospholipase A2: PLA2G4A (105506150), PLA2G4F (105511116), PLA2G4C (105514894), PLA2G4B (105525430), PLA2G4E (105525434), PLA2G4D (105525436); calcium-independent phospholipase A2: PLA2G6 (105527788); HRAS-like suppressor 3: PLAAT2 (105512235), PLAAT3 (105512237).
- Linoleate => (9Z,11E)-(13S)-13-Hydroperoxyoctadeca-9,11-dienoic acid. Linoleate + Oxygen <=> (9Z,11E)-(13S)-13-Hydroperoxyoctadeca-9,11-dienoic acid (R03626, EC 1.13.11.33). Catalysed by arachidonate 15-lipoxygenase: ALOX15 (105523522), 105523680.
- Linoleate => 9(10)-EpOME. Linoleate + Oxygen + NADPH + H+ <=> 9(10)-EpOME + NADP+ + H2O (R07055, EC 1.14.14.1, 1.14.14.-). Catalysed by cytochrome P450 family 1 subfamily A2: 105505164; cytochrome P450 family 2 subfamily C: CYP2C259 (105527570); cytochrome P450 family 2 subfamily E1: CYP2E1 (105511789); cytochrome P450 family 2 subfamily J: CYP2J2 (105511111); cytochrome P450 family 3 subfamily A4: CYP3A4 (105513064); cytochrome P450 family 2 subfamily C8: 105504518, 105527573; cytochrome P450 family 2 subfamily C9: CYP2C19B (105501587), CYP2C19A (105504516), 105504517.
- Linoleate => 12(13)-EpOME. Linoleate + Oxygen + NADPH + H+ <=> 12(13)-EpOME + NADP+ + H2O (R07056, EC 1.14.14.1, 1.14.14.-). Catalysed by cytochrome P450 family 1 subfamily A2: 105505164; cytochrome P450 family 2 subfamily C: CYP2C259; cytochrome P450 family 2 subfamily E1: CYP2E1; cytochrome P450 family 2 subfamily J: CYP2J2; cytochrome P450 family 3 subfamily A4: CYP3A4; cytochrome P450 family 2 subfamily C8: 105504518, 105527573; cytochrome P450 family 2 subfamily C9: CYP2C19B, CYP2C19A, 105504517.
